Glycogen biosynthesis in Novosphingobium malaysiense

Class: Glycan biosynthesis. Proteins placed by automatic annotation (unreviewed entries).

Member: glucose-1-phosphate adenylyltransferase (EC 2.7.7.27). Genes: glgC (LK12_02660, A0A0B1ZW77)
  alpha-D-glucose 1-phosphate + ATP + H(+) = ADP-alpha-D-glucose + diphosphate [RHEA:12120]
Member: starch synthase (EC 2.4.1.21). Genes: glgA (LK12_02655, A0A0B1ZRN0)
  [(1->4)-alpha-D-glucosyl](n) + ADP-alpha-D-glucose = [(1->4)-alpha-D-glucosyl](n+1) + ADP + H(+) [RHEA:18189]
Other members. Genes: glgB (LK12_08015, A0A0B1ZIF7), glgB (LK12_02665, A0A0B1ZVR4)
